Cellular respiration > oxidative phosphorylation > ATP synthase complex > assembly > chaperone (ATP12)
Vaccinium macrocarpon, MapMan bin assignment (PLAZA 5.0)

Identifier: 2.4.6.3.3
Parent bin: Cellular respiration > oxidative phosphorylation > ATP synthase complex > assembly

Genes assigned to this bin (1):
- vmacro18309
